Enzyme: A6JN28
Organism: Rattus norvegicus (translated from human by orthology)
Modification: cleavage

Substrates and sites (the sources may list a subunit or partner of the modifying enzyme):
1. Ccl7: Gly27 [HPRD; PMID 10947989, 12149192]
2. Fgg: Tyr27 [SIGNOR; PMID 10930399]